OXCT1: predicted functional interactions
Reactome functional interaction network. Organism: Homo sapiens.

- OXCT1 has a predicted functional interaction (classifier score) with OXCT2 (0.89), TXNRD2 (0.89).